CDP-diacylglycerol biosynthesis in Rhodococcus triatomae

Class: Phospholipid metabolism. Proteins placed by automatic annotation (unreviewed entries).

Sub-pathway: CDP-diacylglycerol from sn-glycerol 3-phosphate
Step 3 of 3: phosphatidate cytidylyltransferase (EC 2.7.7.41). Genes: SAMN05444695_11458 (A0A1G8Q300)
  a 1,2-diacyl-sn-glycero-3-phosphate + CTP + H(+) = a CDP-1,2-diacyl-sn-glycerol + diphosphate [RHEA:16229]
